Monobactam biosynthesis - Desulfoluna limicola
KEGG pathway dek00261
Organism: Desulfoluna limicola (Prokaryotes > Bacteria > Thermodesulfobacteriota > Desulfoluna)
Derived from the reference map by orthology, which does not show that the pathway is active here.
Class: Metabolism > Biosynthesis of other secondary metabolites

Monobactams are beta-lactam antibiotics containing a monocyclic beta-lactam nucleus, which is structurally different from penicillin and cephalosporin core structures with another fused ring. This diagram shows biosynthesis of nocardicin A, a naturally occurring monobactam, via the pentapeptide formed by condensation of L-4-hydroxyphenylglycine (L-pHPG), L-arginine and L-serine. Other naturally occurring monobactams are also shown but the biosynthetic pathway is not yet fully characterized. Sulfazecin and other 3-aminomonobactamic acid derivatives are derived from serine or threonine, and tabtoxinine-beta-lactam is a phytotoxin. Aztreonam, a synthetic monobactam originally isolated as SQ 26,180 from Chromobacterium violaceum, is the first clinically used monobactam.

## Reactions
- L-Aspartate => 4-Phospho-L-aspartate. ATP + L-Aspartate <=> ADP + 4-Phospho-L-aspartate (R00480, EC 2.7.2.4). Catalysed by aspartate kinase: DSLASN_20190, DSLASN_26390, DSLASN_39690.
- Sulfate => Adenylyl sulfate. ATP + Sulfate <=> Diphosphate + Adenylyl sulfate (R00529, EC 2.7.7.4). Catalysed by sulfate adenylyltransferase: sat (DSLASN_36280).
- Pyruvate + L-Aspartate 4-semialdehyde => (2S,4S)-4-Hydroxy-2,3,4,5-tetrahydrodipicolinate. L-Aspartate 4-semialdehyde + Pyruvate <=> (2S,4S)-4-Hydroxy-2,3,4,5-tetrahydrodipicolinate + H2O (R10147, EC 4.3.3.7). Catalysed by 4-hydroxy-tetrahydrodipicolinate synthase: dapA (DSLASN_37940).
- (2S,4S)-4-Hydroxy-2,3,4,5-tetrahydrodipicolinate => 2,3,4,5-Tetrahydrodipicolinate. 2,3,4,5-Tetrahydrodipicolinate + NAD+ + H2O <=> (2S,4S)-4-Hydroxy-2,3,4,5-tetrahydrodipicolinate + NADH + H+ (R04198, EC 1.17.1.8). Catalysed by 4-hydroxy-tetrahydrodipicolinate reductase: DSLASN_27900.
- (2S,4S)-4-Hydroxy-2,3,4,5-tetrahydrodipicolinate => 2,3,4,5-Tetrahydrodipicolinate. 2,3,4,5-Tetrahydrodipicolinate + NADP+ + H2O <=> (2S,4S)-4-Hydroxy-2,3,4,5-tetrahydrodipicolinate + NADPH + H+ (R04199, EC 1.17.1.8). Catalysed by 4-hydroxy-tetrahydrodipicolinate reductase: DSLASN_27900.

## Other genes on the map
- asd-1 (DSLASN_37660): aspartate-semialdehyde dehydrogenase [K00133; EC 1.2.1.11]
